Organism: Mus musculus (translated from human by orthology)
Evidence: text mining, prediction, high-throughput screens or automatic expansion of pathway diagrams; not curated as such by hand

Text-mined or predicted regulation:
- Prdm14 (PR domain zinc finger protein 14) regulates transcription of [this gene product] [PAZAR, DoRothEA confidence D; PMID 20953172]
- Transcription factors without a cited paper, each regulates transcription of [this gene product]: Ctcf, Egr1, Ets1, Hnf4a, Mitf [PAZAR, DoRothEA confidence D]; Nrf1 [ReMap, DoRothEA confidence D]

Target: Mief1
Identifier: Q8BGV8
Protein name: Mitochondrial dynamics protein MID51